Pentose phosphate pathway in Methylophaga frappieri JAM7
Subsystem of EMBL GEMs Methylophaga frappieri JAM7, a genome-scale metabolic model of Methylophaga frappieri JAM7. It holds 12 reactions and 11 genes.
The model file names no subsystems; reactions are grouped by the subsystem or pathway that their identifiers have in BiGG, VMH, KEGG or MetaCyc, so a group may be only a fragment of its pathway.

1. Sedoheptulose 1,7-bisphosphate D-glyceraldehyde-3-phosphate-lyase (FBA3), EC 4.1.2.13
   Sedoheptulose 1,7-bisphosphate ⇌ Dihydroxyacetone phosphate + D-Erythrose 4-phosphate  (cytosol)
   Genes: WP_014704710.1

2. Transaldolase (TALA), EC 2.2.1.2
   Glyceraldehyde 3-phosphate + Sedoheptulose 7-phosphate ⇌ D-Erythrose 4-phosphate + D-Fructose 6-phosphate  (cytosol)
   Genes: WP_014704248.1

3. Transketolase (TKT2), EC 2.2.1.1
   D-Erythrose 4-phosphate + D-Xylulose 5-phosphate ⇌ D-Fructose 6-phosphate + Glyceraldehyde 3-phosphate  (cytosol)
   Genes: WP_014704706.1

4. Transketolase (TKT1), EC 2.2.1.1
   Alpha-D-Ribose 5-phosphate + D-Xylulose 5-phosphate ⇌ Glyceraldehyde 3-phosphate + Sedoheptulose 7-phosphate  (cytosol)
   Genes: WP_014704706.1

5. Beta-D-Glucose-6-phosphate NADP+ 1-oxoreductase (G6PBDH), EC 1.1.1.49
   NADP+ + Beta D glucose 6 phosphate → 6-phospho-D-glucono-1,5-lactone + H+ + NADPH  (cytosol)
   Genes: WP_014703820.1

6. Glucose 6-phosphate dehydrogenase (G6PDH2r), EC 1.1.1.49
   D-Glucose 6-phosphate + NADP+ ⇌ 6-phospho-D-glucono-1,5-lactone + H+ + NADPH  (cytosol)
   Genes: WP_014703820.1

7. 6-phosphogluconolactonase (PGL), EC 3.1.1.31
   6-phospho-D-glucono-1,5-lactone + H2O → 6-Phospho-D-gluconate + H+  (cytosol)
   Genes: WP_014703850.1

8. 6-phosphogluconate dehydratase (EDD), EC 4.2.1.12
   6-Phospho-D-gluconate → 2-Dehydro-3-deoxy-D-gluconate 6-phosphate + H2O  (cytosol)
   Genes: WP_014705073.1

9. 2-dehydro-3-deoxy-phosphogluconate aldolase (EDA), EC 4.1.2.55
   2-Dehydro-3-deoxy-D-gluconate 6-phosphate → Glyceraldehyde 3-phosphate + Pyruvate  (cytosol)
   Genes: WP_014705074.1

10. Phosphogluconate dehydrogenase (GND), EC 1.1.1.44
   6-Phospho-D-gluconate + NADP+ → CO2 + NADPH + D-Ribulose 5-phosphate  (cytosol)
   Genes: WP_014704163.1

11. Ribulose 5-phosphate 3-epimerase (RPE), EC 5.1.3.1
   D-Ribulose 5-phosphate ⇌ D-Xylulose 5-phosphate  (cytosol)
   Genes: WP_014702841.1

12. Ribose-5-phosphate isomerase (RPI), EC 5.3.1.6
   Alpha-D-Ribose 5-phosphate ⇌ D-Ribulose 5-phosphate  (cytosol)
   Genes: WP_014703853.1 or WP_041366929.1